Organism: Zea mays Oh43
Source: MaizeGDB_E2P2_Oh43 E2P2 pathway table (computationally predicted pathway/genome database)

Reactions in order:
1. prenyl diphosphate <=> 3-methylbut-3-en-1-yl diphosphate (EC 5.3.3.2)
   enzyme: isopentenyl-diphosphate Delta-isomerase, encoded by Zm00039ab196580, Zm00039ab293900, Zm00039ab330330, Zm00039ab357180
2. prenyl diphosphate + 3-methylbut-3-en-1-yl diphosphate => geranyl diphosphate + diphosphate (EC 2.5.1.1)
   enzyme: dimethylallyltranstransferase, encoded by Zm00039ab108500, Zm00039ab332270
3. geranyl diphosphate + 3-methylbut-3-en-1-yl diphosphate => (2E,6E)-farnesyl diphosphate + diphosphate (EC 2.5.1.10)
   enzyme: (2E,6E)-farnesyl diphosphate synthase, encoded by Zm00039ab108500, Zm00039ab157340, Zm00039ab332270, Zm00039ab349880, Zm00039ab369140
   follows step 1

Genes (9): Zm00039ab196580, Zm00039ab293900, Zm00039ab330330, Zm00039ab357180, Zm00039ab108500, Zm00039ab332270, Zm00039ab157340, Zm00039ab349880, Zm00039ab369140

This is the pathway trans, trans-farnesyl diphosphate biosynthesis

Identifier: PWY-5123
Synonyms: FPP biosynthesis
Pathway class: All-Trans-Farnesyl-PP-Biosynthesis
Linked pathways: prenyl diphosphate -> methylerythritol phosphate pathway I
Evidence in the reference record: experimental

Summary (from the reference record of this pathway):
General Information: Farnesyl pyrophosphate (FPP) is a crucial compound involved in the biosynthesis of a variety of terpenoids including sesquiterpenoids and sterols. Moreover, FPP is also used in posttranslational modifications of proteins (farnesylation) which is believed to act as a membrane attachment device. The biosynthesis of FPP is largely thought to occur in the cytosol where sesquiterpenoids and sterols are produced. This cytosolic FPP is synthesized from the condensation of DMAPP (dimethylallyl pyrophosphate) and two molecules of IPP (isopentenyl pyrophosphate) originating from the mevalonate pathway I [PMID 16179482, 11289612]. However, FPP is also found in other plant organelles (plastids and mitochondria [PMID 14630967, 16179482]) where IPP and DMAPP may also originate from the methylerythritol phosphate pathway I instead of the mevalonate pathway. The synthesis of FPP is the result of two head-to-tail condensation reactions: first GPP (geranyl pyrophosphate) is formed from the condensation of DMAPP and IPP; another IPP molecule is then added to form FPP.
